Exchange and demand reactions in Eremothecium sinecaudum
Subsystem of ecModel_batch_curated (Yeast-Species-GEMs, ec_Eremothecium_sinecaudum_GEM), a genome-scale metabolic model of Eremothecium sinecaudum. It holds 487 reactions.

Boundary reactions, extracellular, leaves the system: (1->3)-beta-D-glucan; (R)-carnitine; (R)-lactate; (R)-mevalonate; (R)-pantothenate; (R,R)-2,3-butanediol; (S)-3-methyl-2-oxopentanoate; (S)-lactate; (S)-malate; 1-(sn-glycero-3-phospho)-1D-myo-inositol; 1-acylglycerophosphocholine; 2'-deoxyadenosine; 2'-deoxyguanosine; 2'-deoxyinosine; 2'-deoxyuridine; 2-isopropylmalate; 2-methylbutanal; 2-methylbutanol; 2-methylbutyl acetate; 2-oxoglutarate; 2-phenylethanol; 3-methylbutanal; 4-aminobenzoate; 5-aminolevulinate; 5-formyltetrahydrofolic acid; 7,8-diaminononanoate; 8-amino-7-oxononanoate; 9H-xanthine; acetaldehyde; acetate; adenine; adenosine 3',5'-bismonophosphate; adenosine; allantoate; allantoin; trehalose; alpha-D-glucosamine 6-phosphate; ammonium; biotin; carbon dioxide; choline; citrate; cytidine; cytosine; D-arabinose; D-fructose; D-galactose; D-galacturonate; D-glucitol; D-mannose; D-ribose; D-xylose; decanoate; deoxycytidine; dTTP; episterol; ergosterol; ethanol; ethanolamine; ethyl acetate; fecosterol; FMN; folate; formate; fumarate; gamma-aminobutyrate; glutathione disulfide; glutathione; glycerol; L-glycine; glycolaldehyde; glyoxylate; guanine; guanosine; H+; hexadecanal; hypoxanthine; indol-3-ylacetaldehyde; inosine; iron(2+); isoamyl acetate; isoamylol; isobutanol; isobutyl acetate; isobutyraldehyde; L-alanine; L-arabinitol; L-arabinose; L-arginine; L-asparagine; L-aspartate; L-cysteine; L-glucitol; L-glutamate; L-glutamine; L-histidine; L-homoserine; L-isoleucine; L-leucine; L-lysine; L-methionine; L-phenylalanine; L-proline; L-serine; L-sorbose; L-threonine; L-tryptophan; L-tyrosine; L-valine; lanosterol; laurate; maltose; myo-inositol; N,N'-diformyldityrosine; nicotinate; NMN; octanoate; ornithine; oxaloacetate; palmitate; palmitoleate; pectin; phenethyl acetate; phenylacetaldehyde; phosphate; potassium; putrescine; pyridoxine; pyruvate; riboflavin; S-adenosyl-L-methionine; S-methyl-L-methionine; sn-glycero-3-phosphocholine; sodium; spermidine; spermine; stearate; succinate; sucrose; sulphate; sulphite; taurine; TDP; thiamine; TMP; thymidine; tryptophol; uracil; urea; uridine.
Boundary reactions, extracellular, leaves the system: H2O; xanthosine; xylitol; zymosterol; 14-demethyllanosterol; ergosta-5,7,22,24(28)-tetraen-3beta-ol; butyrate; hexanoate; oleate; myristate; raffinose; melibiose; cysteamine; methanol; Ala-Gly; 3-oxalomalate(3-); 6-O-alpha-D-glucopyranosyl-D-fructofuranose; 5-dehydro-D-gluconate; D-tagatose; turanose; D-glucose 6-phosphate; alpha-maltotriose; D-glucose 1-phosphate; methyl alpha-D-glucopyranoside; D-Glucosamine; glycerone; Ala-Gln; Ala-Leu; Gly-Gln; Ala-His; Gly-Asn; Ala-Glu; Gly-Met; Ala-Asp; Gly-Glu; Ala-Thr; Met-Ala; L-citrulline; 2-aminobutanoate; choline phosphate; glycerol 1-phosphate; 2-phospho-D-glyceric acid; GMP; 3-phospho-serine; O-phosphonatooxy-D-serine(2-); diphosphate; triphosphate; phosphoenolpyruvate; N(omega)-phospho-L-arginine; carbamoyl phosphate; O-phosphoethanolamine; cysteamine S-phosphate; guanosine 2'-monophosphate; glycerol 2-phosphate(2-); 3'-GMP; 2-phosphoglycolate; 6-phospho-D-gluconate; D-mannose 6-phosphate; 2',3'-cyclic GMP; O(4)-phospho-L-tyrosine; O-phospho-L-threonine; 3-phosphonato-D-glycerate(3-); adenosine 2'-phosphate; 3'-AMP; 2',3'-cyclic AMP; D-mannose 1-phosphate; AMP; N(alpha)-acetyl-L-methionine; L-Methionine S-oxide; 3-sulfino-L-alanine; N-acetyl-L-cysteine; L-cysteate; 2-hydroxyethane-1-sulfonate; acetoacetate; N-acetyl-L-glutamate; UMP; CMP; thymidine 5'-monophosphate; thymidine 3'-monophosphate; cytidine 2'-phosphate; uridine 2'-phosphate; 3'-UMP; 2',3'-cyclic CMP; 2',3'-cyclic UMP; chloride; Cu2(+); Mn(2+); Zn(2+); Mg(2+); Ca(2+).
Boundary reactions, extracellular, closed by default: D-glucose; oxygen; (1->3)-beta-D-glucan; (R)-carnitine; (R)-lactate; (R)-mevalonate; (R)-pantothenate; (R,R)-2,3-butanediol; (S)-3-methyl-2-oxopentanoate; (S)-lactate; (S)-malate; 1-(sn-glycero-3-phospho)-1D-myo-inositol; 1-acylglycerophosphocholine; 2'-deoxyadenosine; 2'-deoxyguanosine; 2'-deoxyinosine; 2'-deoxyuridine; 2-isopropylmalate; 2-methylbutanal; 2-methylbutanol; 2-methylbutyl acetate; 2-oxoglutarate; 2-phenylethanol; 3-methylbutanal; 4-aminobenzoate; 5-aminolevulinate; 5-formyltetrahydrofolic acid; 7,8-diaminononanoate; 8-amino-7-oxononanoate; 9H-xanthine; acetaldehyde; acetate; adenine; adenosine 3',5'-bismonophosphate; adenosine; allantoate; allantoin; trehalose; alpha-D-glucosamine 6-phosphate; biotin; carbon dioxide; choline; citrate; cytidine; cytosine; D-arabinose; D-fructose; D-galactose; D-galacturonate; D-glucitol; D-mannose; D-ribose; D-xylose; decanoate; deoxycytidine; dTTP; episterol; ergosterol; ethanol; ethanolamine; ethyl acetate; fecosterol; FMN; folate; formate; fumarate; gamma-aminobutyrate; glutathione disulfide; glutathione; glycerol; L-glycine; glycolaldehyde; glyoxylate; guanine; guanosine; hexadecanal; hypoxanthine; indol-3-ylacetaldehyde; inosine; isoamyl acetate; isoamylol; isobutanol; isobutyl acetate; isobutyraldehyde; L-alanine; L-arabinitol; L-arabinose; L-arginine; L-asparagine; L-aspartate; L-cysteine; L-glucitol; L-glutamate; L-glutamine; L-histidine; L-homoserine; L-isoleucine; L-leucine; L-lysine; L-methionine; L-phenylalanine; L-proline; L-serine; L-sorbose; L-threonine; L-tryptophan; L-tyrosine; L-valine; lanosterol; laurate; maltose; myo-inositol; N,N'-diformyldityrosine; nicotinate; NMN; octanoate; ornithine; oxaloacetate; palmitate; palmitoleate; pectin; phenethyl acetate; phenylacetaldehyde; putrescine; pyridoxine; pyruvate; riboflavin; S-adenosyl-L-methionine; S-methyl-L-methionine; sn-glycero-3-phosphocholine; spermidine; spermine; stearate; succinate; sucrose; sulphite; taurine; TDP; thiamine; TMP; thymidine; tryptophol; uracil; urea; uridine; xanthosine; xylitol; zymosterol; 14-demethyllanosterol; ergosta-5,7,22,24(28)-tetraen-3beta-ol.
Boundary reactions, extracellular, closed by default: butyrate; hexanoate; oleate; myristate; raffinose; melibiose; cysteamine; methanol; Ala-Gly; 3-oxalomalate(3-); 6-O-alpha-D-glucopyranosyl-D-fructofuranose; 5-dehydro-D-gluconate; D-tagatose; turanose; D-glucose 6-phosphate; alpha-maltotriose; D-glucose 1-phosphate; methyl alpha-D-glucopyranoside; D-Glucosamine; glycerone; Ala-Gln; Ala-Leu; Gly-Gln; Ala-His; Gly-Asn; Ala-Glu; Gly-Met; Ala-Asp; Gly-Glu; Ala-Thr; Met-Ala; L-citrulline; 2-aminobutanoate; choline phosphate; glycerol 1-phosphate; 2-phospho-D-glyceric acid; GMP; 3-phospho-serine; O-phosphonatooxy-D-serine(2-); diphosphate; triphosphate; phosphoenolpyruvate; N(omega)-phospho-L-arginine; carbamoyl phosphate; O-phosphoethanolamine; cysteamine S-phosphate; guanosine 2'-monophosphate; glycerol 2-phosphate(2-); 3'-GMP; 2-phosphoglycolate; 6-phospho-D-gluconate; D-mannose 6-phosphate; 2',3'-cyclic GMP; O(4)-phospho-L-tyrosine; O-phospho-L-threonine; 3-phosphonato-D-glycerate(3-); adenosine 2'-phosphate; 3'-AMP; 2',3'-cyclic AMP; D-mannose 1-phosphate; AMP; N(alpha)-acetyl-L-methionine; L-Methionine S-oxide; 3-sulfino-L-alanine; N-acetyl-L-cysteine; L-cysteate; 2-hydroxyethane-1-sulfonate; acetoacetate; N-acetyl-L-glutamate; UMP; CMP; thymidine 5'-monophosphate; thymidine 3'-monophosphate; cytidine 2'-phosphate; uridine 2'-phosphate; 3'-UMP; 2',3'-cyclic CMP; 2',3'-cyclic UMP.
Boundary reactions, cytoplasm, leaves the system: biomass.
Boundary reactions, extracellular, enters the system: ammonium; D-glucose; H+; iron(2+); oxygen; phosphate; potassium; sodium; sulphate; H2O; chloride; Cu2(+); Mn(2+); Zn(2+); Mg(2+); Ca(2+).
Boundary reactions, cytoplasm, closed by default: biomass.
Boundary reactions, cytoplasm, enters the system: prot_pool.